Organism: Chryseobacterium geocarposphaerae. Proteins placed by automatic annotation (unreviewed entries).

Member: tRNA-guanosine(34) preQ1 transglycosylase (EC 2.4.2.29). Genes: tgt (CLV73_2681, A0A2M9C1L0)
  7-aminomethyl-7-carbaguanine + guanosine(34) in tRNA = 7-aminomethyl-7-carbaguanosine(34) in tRNA + guanine [RHEA:24104]
Member: S-adenosylmethionine:tRNA ribosyltransferase-isomerase (EC 2.4.99.17). Genes: queA (CLV73_1528, A0A2M9C9I5)
  7-aminomethyl-7-carbaguanosine(34) in tRNA + S-adenosyl-L-methionine = epoxyqueuosine(34) in tRNA + adenine + L-methionine + 2 H(+) [RHEA:32155]
Member: epoxyqueuosine reductase (EC 1.17.99.6). Genes: queG (CLV73_3327, A0A2M9BXM3)
  epoxyqueuosine(34) in tRNA + AH2 = queuosine(34) in tRNA + A + H2O [RHEA:32159]

Pathway: tRNA-queuosine biosynthesis (trna modification) in Chryseobacterium geocarposphaerae.
